# CXCR2
Organism: Canis lupus familiaris
Protein name: C-X-C chemokine receptor type 2

Ligands in cell-cell communication lists:
CXCL8 (Interleukin-8): listed by ConnectomeDB2025; inferred from the human pair; PMID 10188995, 11511101, 1379593, 15282370, 8137938, 8626516, 8702798, 8940121
MIF: listed by ConnectomeDB2025; inferred from the human pair; PMID 17435771
PPBP: listed by ConnectomeDB2025; inferred from the human pair; PMID 8137938, 8195702